# Protein modification > glycosylation > C-linked glycosylation

Organism: Amborella trichopoda
Source: MapMan bin assignment (PLAZA 5.0)

Protein modification > glycosylation > C-linked glycosylation > C-glucosyltransferase (CGT) (1):
ATR0111G030

Identifier: 18.1.3
Parent bin: Protein modification > glycosylation
Child terms with annotated genes: Protein modification > glycosylation > C-linked glycosylation > C-glucosyltransferase (CGT) (1)
